Protoheme biosynthesis in Mammaliicoccus stepanovicii

Class: Porphyrin-containing compound metabolism. Proteins placed by automatic annotation (unreviewed entries).

Member: coproporphyrinogen III oxidase (coproporphyrin-forming) (EC 1.3.3.15). Genes: hemY (SAMEA4384403_00914, A0A239YWN1)
  coproporphyrinogen III + 3 O2 = coproporphyrin III + 3 H2O2 [RHEA:43436]
Member: coproporphyrin ferrochelatase (EC 4.99.1.9). Genes: hemH (SAMEA4384403_00913, A0A239YX47)
  Fe-coproporphyrin III + 2 H(+) = coproporphyrin III + Fe(2+) [RHEA:49572]
